# Streptomycin biosynthesis - Neobacillus drentensis
KEGG pathway ndt00521
Organism: Neobacillus drentensis (Prokaryotes > Bacteria > Bacilli > Neobacillus)
Genes are placed on KEGG's reference pathway by orthology. The organism may not use every step.
Class: Metabolism > Biosynthesis of other secondary metabolites

Streptomycin is an aminocyclitol-aminoglycoside antibiotic produced by Streptomyces griseus. Streptomycin consists of aminocyclitol (streptidine), 6-deoxyhexose (streptose), and N-methyl-L-glucosamine moieties, which are formed by independent biosynthetic pathways. All of the moieties are derived from D-glucose. The streptidine moiety is synthesized via myo-inositol, which is then oxidized at C-1 and transaminated to give scyllo-inosamine. After phosphorylation, the compound is transamidinated by arginine. The same procedure is repeated at the C-3 position. The streptose moiety is made from D-glucose via a dTDP-glucose pathway. The exact biosynthetic route for the N-methyl-L-glucosamine moiety is unknown, though the biosynthetic gene cluster have been proposed.

## dTDP-L-Rha biosynthesis, Glc-1P => dTDP-L-Rha (module M00793, complete in this genome)
Step 1: D-Glucose 1-phosphate => dTDP-glucose. dTTP + D-Glucose 1-phosphate <=> Diphosphate + dTDP-glucose (R02328, EC 2.7.7.24). Catalysed by glucose-1-phosphate thymidylyltransferase: rfbA (L1999_25990), L1999_26175, rfbA (L1999_27685).
Step 2: dTDP-glucose => dTDP-4-oxo-6-deoxy-D-glucose. dTDP-glucose <=> dTDP-4-oxo-6-deoxy-D-glucose + H2O (R06513, EC 4.2.1.46). Catalysed by dTDP-glucose 4,6-dehydratase: rfbB (L1999_25980), rfbB (L1999_26180), rfbB (L1999_27680).
Step 3: dTDP-4-oxo-6-deoxy-D-glucose <=> dTDP-4-dehydro-beta-L-rhamnose (R06514, EC 5.1.3.13). Catalysed by dTDP-4-dehydrorhamnose 3,5-epimerase: rfbC (L1999_25985).
Step 4: dTDP-4-dehydro-beta-L-rhamnose => dTDP-L-rhamnose. dTDP-L-rhamnose + NADP+ <=> dTDP-4-dehydro-beta-L-rhamnose + NADPH + H+ (R02777, EC 1.1.1.133). Catalysed by dTDP-4-dehydrorhamnose reductase: rfbD (L1999_25975), rfbD (L1999_26185).

## Further reactions
* D-Glucose 1-phosphate <=> D-Glucose 6-phosphate (R08639, EC 5.4.2.2). Catalysed by phosphoglucomutase: L1999_05595.
* 1D-myo-Inositol 3-phosphate => myo-Inositol. 1D-myo-Inositol 3-phosphate + H2O <=> myo-Inositol + Orthophosphate (R01187, EC 3.1.3.25). Catalysed by myo-inositol-1(or 4)-monophosphatase: L1999_07945.
* myo-Inositol => 2,4,6/3,5-Pentahydroxycyclohexanone. myo-Inositol + NAD+ <=> 2,4,6/3,5-Pentahydroxycyclohexanone + NADH + H+ (R01183, EC 1.1.1.18). Catalysed by myo-inositol 2-dehydrogenase / D-chiro-inositol 1-dehydrogenase: L1999_06725, L1999_25485, iolG (L1999_27435).
* D-Glucose => D-Glucose 6-phosphate. ATP + D-Glucose <=> ADP + D-Glucose 6-phosphate (R00299, EC 2.7.1.2). Catalysed by glucokinase: L1999_10960.

## Compounds on the reference map, across all species
D-Glucose; D-Glucose 6-phosphate; D-Glucose 1-phosphate; myo-Inositol; Streptomycin; dTDP-4-dehydro-beta-L-rhamnose; 2,4,6/3,5-Pentahydroxycyclohexanone; dTDP-glucose; Streptidine 6-phosphate; Streptomycin 6-phosphate; 1-Amino-1-deoxy-scyllo-inositol; Dihydrostreptomycin 6-phosphate; 1-Amino-1-deoxy-scyllo-inositol 4-phosphate; 1-Guanidino-1-deoxy-scyllo-inositol 4-phosphate; 1D-1-Guanidino-3-amino-1,3-dideoxy-scyllo-inositol; dTDP-L-rhamnose; dTDP-L-dihydrostreptose; 1D-myo-Inositol 3-phosphate; 1-Guanidino-1-deoxy-scyllo-inositol; 1D-1-Guanidino-1-deoxy-3-dehydro-scyllo-inositol; O-(1->4)-alpha-L-Dihydrostreptosyl-streptidine 6-phosphate; NDP-N-methyl-L-glucosamine; N1-Amidinostreptamine 6-phosphate; dTDP-4-oxo-6-deoxy-D-glucose

## Modules complete in this genome
* dTDP-L-Rha biosynthesis, Glc-1P => dTDP-L-Rha (M00793)

## Related pathways
* Polyketide sugar unit biosynthesis
